Pathway: Nicotinate and nicotinamide metabolism - Pseudolysobacter antarcticus
KEGG pathway xbc00760
Organism: Pseudolysobacter antarcticus (Prokaryotes > Bacteria > other Gammaproteobacteria > Pseudolysobacter)
Projected from a reference pathway through KEGG orthologs, so not all of it need apply to this organism.
Only part of this genome's gene assignments is listed here.
Class: Metabolism > Metabolism of cofactors and vitamins

NAD biosynthesis, aspartate => quinolinate => NAD (module M00115, complete in this genome):
1) L-Aspartate => Iminoaspartate. L-Aspartate + Oxygen <=> Iminoaspartate + Hydrogen peroxide (R00481, EC 1.4.3.16). Catalysed by L-aspartate oxidase: ELE36_15525.
2) Iminoaspartate => Quinolinate. Quinolinate + 2 H2O + Orthophosphate <=> Iminoaspartate + Glycerone phosphate (R04292, EC 2.5.1.72). Catalysed by quinolinate synthase: nadA (ELE36_15530).
3) Quinolinate => Nicotinate D-ribonucleotide. Nicotinate D-ribonucleotide + Diphosphate + CO2 <=> Quinolinate + 5-Phospho-alpha-D-ribose 1-diphosphate (R03348, EC 2.4.2.19). Catalysed by nicotinate-nucleotide pyrophosphorylase (carboxylating): nadC (ELE36_05250).
4) Nicotinate D-ribonucleotide <=> Deamino-NAD+. ATP + Nicotinate D-ribonucleotide <=> Diphosphate + Deamino-NAD+ (R03005, EC 2.7.7.18). Catalysed by nicotinate-nucleotide adenylyltransferase: ELE36_06280.
5) Deamino-NAD+ => NAD+. ATP + Deamino-NAD+ + L-Glutamine + H2O <=> AMP + Diphosphate + NAD+ + L-Glutamate (R00257, EC 6.3.5.1). Catalysed by NAD+ synthase (glutamine-hydrolysing): ELE36_03915.

Further reactions:
Nicotinate D-ribonucleotide => Nicotinate D-ribonucleoside. Nicotinate D-ribonucleotide + H2O <=> Nicotinate D-ribonucleoside + Orthophosphate (R03346, EC 3.1.3.5). Catalysed by 5'-nucleotidase: ELE36_13635; 5'/3'-nucleotidase: surE (ELE36_13905).
Deamino-NAD+ => Nicotinate D-ribonucleotide. Deamino-NAD+ + H2O <=> AMP + Nicotinate D-ribonucleotide (R03004, EC 3.6.1.22, 3.6.1.9). Catalysed by NAD+ diphosphatase: ELE36_17940; nucleoside triphosphate diphosphatase: ELE36_15900.
NAD+ => Nicotinamide D-ribonucleotide. NAD+ + H2O <=> AMP + Nicotinamide D-ribonucleotide (R00103, EC 3.6.1.22, 3.6.1.9). Catalysed by NAD+ diphosphatase: ELE36_17940; nucleoside triphosphate diphosphatase: ELE36_15900.
Nicotinamide D-ribonucleotide <=> NAD+. ATP + Nicotinamide D-ribonucleotide <=> Diphosphate + NAD+ (R00137, EC 2.7.7.18). Catalysed by nicotinate-nucleotide adenylyltransferase: ELE36_06280.
NAD+ => NADP+. ATP + NAD+ <=> ADP + NADP+ (R00104, EC 2.7.1.23). Catalysed by NAD+ kinase: ELE36_13645.
NAD+ <=> NADP+. NADPH + NAD+ + H+ <=> NADP+ + NADH + H+ (R13176, EC 7.1.1.1). Catalysed by proton-translocating NAD(P)+ transhydrogenase subunit alpha: ELE36_15320, ELE36_15325; proton-translocating NAD(P)+ transhydrogenase subunit beta: ELE36_15315.
Nicotinamide D-ribonucleotide => Nicotinate D-ribonucleotide. Nicotinamide D-ribonucleotide + H2O <=> Nicotinate D-ribonucleotide + Ammonia (R02322, EC 3.5.1.42). Catalysed by nicotinamide-nucleotide amidase: ELE36_11265.
Nicotinamide D-ribonucleotide => Nicotinamide-beta-riboside. Nicotinamide D-ribonucleotide + H2O <=> Nicotinamide-beta-riboside + Orthophosphate (R02323, EC 3.1.3.5). Catalysed by 5'-nucleotidase: ELE36_13635; 5'/3'-nucleotidase: surE.

Modules complete in this genome:
NAD biosynthesis, aspartate => quinolinate => NAD (M00115)
